Trehalose biosynthesis in Streptomonospora alba

Class: Glycan biosynthesis. Proteins placed by automatic annotation (unreviewed entries).

Member: trehalose-phosphatase (EC 3.1.3.12). Genes: LP52_01395 (A0A0C2JNH7)
  alpha,alpha-trehalose 6-phosphate + H2O = alpha,alpha-trehalose + phosphate [RHEA:23420]
Other members. Genes: LP52_24290 (A0A0C2J575)
